Organism: Halotalea alkalilenta. Proteins placed by automatic annotation (unreviewed entries).

Sub-pathway: malonyl-CoA from acetyl-CoA
Step 1 of 1: biotin carboxylase (EC 6.3.4.14). Genes: A5892_10650 (A0A172YFH3), A5892_12415 (A0A172YFW8)
  N(6)-biotinyl-L-lysyl-[protein] + hydrogencarbonate + ATP = N(6)-carboxybiotinyl-L-lysyl-[protein] + ADP + phosphate + H(+) [RHEA:13501]
Step 1 of 1: acetyl-CoA carboxytransferase (EC 2.1.3.15). Genes: accA (A5892_05270, A0A172YCU8), accD (A5892_10260, A0A172YEV9)
  N(6)-carboxybiotinyl-L-lysyl-[protein] + acetyl-CoA = N(6)-biotinyl-L-lysyl-[protein] + malonyl-CoA [RHEA:54728]

Pathway: malonyl-CoA biosynthesis (lipid metabolism) in Halotalea alkalilenta.
